Siroheme biosynthesis in Fusarium sarcochroum

Class: Porphyrin-containing compound metabolism. Proteins placed by automatic annotation (unreviewed entries).

Sub-pathway: sirohydrochlorin from precorrin-2
Step 1 of 1: precorrin-2 dehydrogenase (EC 1.3.1.76). Genes: FSARC_5766 (A0A8H4TYU7)
  precorrin-2 + NAD(+) = sirohydrochlorin + NADH + 2 H(+) [RHEA:15613]
